Pathway: Fructose and mannose metabolism - Candidatus Hydrogenisulfobacillus filiaventi
KEGG pathway hfv00051
Organism: Candidatus Hydrogenisulfobacillus filiaventi (Prokaryotes > Bacteria > Clostridia > Hydrogenisulfobacillus)
Projected from a reference pathway through KEGG orthologs, so not all of it need apply to this organism.
Class: Metabolism > Carbohydrate metabolism

GDP-Man biosynthesis, Man => GDP-Man (module M01015, partly present)
1) D-Mannose => D-Mannose 6-phosphate. Reaction R01326. No gene is listed for this step.
2) D-Mannose 6-phosphate <=> D-Mannose 1-phosphate (R01818, EC 5.4.2.8). Catalysed by phosphomannomutase / phosphoglucomutase: algC (R50_0613).
3) D-Mannose 1-phosphate => GDP-mannose. GTP + D-Mannose 1-phosphate <=> Diphosphate + GDP-mannose (R00885, EC 2.7.7.13). Catalysed by mannose-1-phosphate guanylyltransferase: R50_0160; mannose-1-phosphate guanylyltransferase: R50_2594.

Further reactions
D-Fructose => D-Fructose 6-phosphate. ATP + D-Fructose <=> ADP + D-Fructose 6-phosphate (R00760, EC 2.7.1.4). Catalysed by fructokinase: R50_1330.
D-Fructose 1,6-bisphosphate => D-Fructose 6-phosphate. D-Fructose 1,6-bisphosphate + H2O <=> D-Fructose 6-phosphate + Orthophosphate (R00762, EC 3.1.3.11). Catalysed by fructose-1,6-bisphosphatase II: glpX (R50_0617).
D-Fructose 1,6-bisphosphate <=> D-Glyceraldehyde 3-phosphate. D-Fructose 1,6-bisphosphate <=> Glycerone phosphate + D-Glyceraldehyde 3-phosphate (R01068, EC 4.1.2.13). Catalysed by fructose-bisphosphate aldolase, class II: fba (R50_1599); fructose-bisphosphate aldolase, class I: fba (R50_1401).
D-Glyceraldehyde 3-phosphate <=> Glycerone phosphate (R01015, EC 5.3.1.1). Catalysed by triosephosphate isomerase (TIM): tpiA (R50_2222).
D-Fructose 1-phosphate <=> Glycerone phosphate + D-Glyceraldehyde (R02568, EC 4.1.2.13). Catalysed by fructose-bisphosphate aldolase, class II: fba; fructose-bisphosphate aldolase, class I: fba.
D-Mannose => D-Mannose 6-phosphate. Protein N(pi)-phospho-L-histidine + D-Mannose <=> Protein histidine + D-Mannose 6-phosphate (R02630, EC 2.7.1.191). Catalysed by mannose PTS system EIIA component: R50_0040.
L-Fuculose 1-phosphate => (S)-Lactaldehyde + Glycerone phosphate. L-Fuculose 1-phosphate <=> Glycerone phosphate + (S)-Lactaldehyde (R02262, EC 4.1.2.17). Catalysed by L-fuculose-phosphate aldolase: R50_2767.
D-Allose 6-phosphate <=> D-Allulose 6-phosphate (R09030, EC 5.3.1.6). Catalysed by ribose 5-phosphate isomerase B: rpiB (R50_0628).
